Organism: Pseudoduganella namucuonensis. Proteins placed by automatic annotation (unreviewed entries).

Member: dTDP-4-dehydrorhamnose 3,5-epimerase (EC 5.1.3.13). Genes: SAMN05216552_103079 (A0A1I7LJB1)
  dTDP-4-dehydro-6-deoxy-alpha-D-glucose = dTDP-4-dehydro-beta-L-rhamnose [RHEA:16969]
Member: dTDP-4-dehydrorhamnose reductase (EC 1.1.1.133). Genes: SAMN05216552_103080 (A0A1I7LJA1)
  dTDP-beta-L-rhamnose + NADP(+) = dTDP-4-dehydro-beta-L-rhamnose + NADPH + H(+) [RHEA:21796]

Pathway: dTDP-L-rhamnose biosynthesis (carbohydrate biosynthesis) in Pseudoduganella namucuonensis.
